Organism: Amborella trichopoda
Source: MapMan bin assignment (PLAZA 5.0)

Genes assigned to this bin (1):
- ATR0064G111

MapMan bin: Protein biosynthesis > ribosome biogenesis > rRNA biosynthesis > ITS1 rRNA removal > pre-rRNA processing endonuclease (NOB1)
Identifier: 17.1.1.8.3
Parent bin: Protein biosynthesis > ribosome biogenesis > rRNA biosynthesis > ITS1 rRNA removal
